Secondary metabolism > nitrogen-containing secondary compounds > glucosinolates > glucosinolate synthesis > methylthioalkylmalate isomerase > large subunit
Cyanidioschyzon merolae, MapMan bin assignment (Mercator4 X4, Ensembl Plants 39)

Identifier: 9.3.3.1.3.1
Parent bin: Secondary metabolism > nitrogen-containing secondary compounds > glucosinolates > glucosinolate synthesis > methylthioalkylmalate isomerase

Genes assigned to this bin (1):
- CYME_CMS078C (3-isopropylmalate dehydratase)
